Lipid metabolism > phytosterol biosynthesis > plant sterol pathway > sterol C-22 desaturase
Aquilegia oxysepala, MapMan bin assignment (PLAZA 5.0)

Identifier: 5.5.1.9
Parent bin: Lipid metabolism > phytosterol biosynthesis > plant sterol pathway

Genes assigned to this bin (1):
- Aqoxy4G00090
